Organism: Ancylostoma caninum. Proteins placed by automatic annotation (unreviewed entries).

Sub-pathway: S-adenosylmethioninamine from S-adenosyl-L-methionine
Step 1 of 1: adenosylmethionine decarboxylase (EC 4.1.1.50). Genes: ANCCAN_28802 (A0A368F3J8), ANCCAN_17414 (A0A368G0B4), ANCCAN_17628 (A0A368G0E7), ANCCAN_17245 (A0A368G1G9), ANCCAN_07970 (A0A368GNS0)
  S-adenosyl-L-methionine + H(+) = S-adenosyl 3-(methylsulfanyl)propylamine + CO2 [RHEA:15981]

Not placed at a step:
Other members. Genes: ANCCAN_28277 (A0A368F537)

Pathway: S-adenosylmethioninamine biosynthesis (amine and polyamine biosynthesis) in Ancylostoma caninum.
